Organism: Lactuca sativa
Source: MapMan bin assignment (PLAZA 5.0)

Genes assigned to this bin (1):
- Lsat_1_v5_gn_6_2981

MapMan bin: Cellular respiration > oxidative phosphorylation > NADH dehydrogenase complex > non-core modules > beta subcomplex > component NDUFB8
Identifier: 2.4.1.4.2.6
Parent bin: Cellular respiration > oxidative phosphorylation > NADH dehydrogenase complex > non-core modules > beta subcomplex
